Pathway: Viral life cycle - HIV-1 - Pseudomonas fragi
KEGG pathway pfz03250
Organism: Pseudomonas fragi (Prokaryotes > Bacteria > other Gammaproteobacteria > Pseudomonas)
The steps and any description are KEGG's general ones. This genome's genes are matched to them by orthology.
Only part of this genome's gene assignments is listed here.
Class: Genetic Information Processing > Information processing in viruses

Genes:
* AV641_15730: peptidylprolyl isomerase [K03767; EC 5.2.1.8]
